LOC107777142 targets (part 3 of 11)
Nicotiana tabacum, PlantRegMap

Genes with the motif in their promoter, continued:
LOC107772818, LOC107772822, LOC107772823, LOC107772831, LOC107772834, LOC107772840, LOC107772846, LOC107772859, LOC107772860, LOC107772864, LOC107772865, LOC107772870, LOC107772873, LOC107772876, LOC107772880, LOC107772881, LOC107772895, LOC107772900, LOC107772908, LOC107772911, LOC107772914, LOC107772929, LOC107772941, LOC107772956, LOC107772957,
LOC107772973, LOC107772994, LOC107773000, LOC107773001, LOC107773003, LOC107773009, LOC107773020, LOC107773029, LOC107773030, LOC107773032, LOC107773034, LOC107773037, LOC107773046, LOC107773050, LOC107773055, LOC107773058, LOC107773067, LOC107773085, LOC107773086, LOC107773088, LOC107773110, LOC107773114, LOC107773115, LOC107773125, LOC107773127,
LOC107773132, LOC107773137, LOC107773147, LOC107773148, LOC107773151, LOC107773154, LOC107773156, LOC107773163, LOC107773166, LOC107773169, LOC107773175, LOC107773181, LOC107773192, LOC107773194, LOC107773196, LOC107773199, LOC107773204, LOC107773211, LOC107773214, LOC107773215, LOC107773233, LOC107773234, LOC107773235, LOC107773238, LOC107773239,
LOC107773247, LOC107773248, LOC107773257, LOC107773272, LOC107773273, LOC107773279, LOC107773280, LOC107773287, LOC107773301, LOC107773302, LOC107773306, LOC107773314, LOC107773318, LOC107773322, LOC107773332, LOC107773340, LOC107773341, LOC107773345, LOC107773348, LOC107773351, LOC107773352, LOC107773353, LOC107773366, LOC107773367, LOC107773370,
LOC107773383, LOC107773390, LOC107773391, LOC107773392, LOC107773400, LOC107773402, LOC107773404, LOC107773405, LOC107773416, LOC107773418, LOC107773422, LOC107773436, LOC107773437, LOC107773440, LOC107773442, LOC107773447, LOC107773457, LOC107773458, LOC107773462, LOC107773468, LOC107773478, LOC107773481, LOC107773482, LOC107773489, LOC107773491,
LOC107773492, LOC107773497, LOC107773513, LOC107773514, LOC107773527, LOC107773532, LOC107773535, LOC107773540, LOC107773542, LOC107773543, LOC107773545, LOC107773555, LOC107773556, LOC107773560, LOC107773561, LOC107773564, LOC107773566, LOC107773567, LOC107773568, LOC107773577, LOC107773586, LOC107773589, LOC107773591, LOC107773594, LOC107773596,
LOC107773600, LOC107773616, LOC107773622, LOC107773627, LOC107773628, LOC107773630, LOC107773631, LOC107773632, LOC107773637, LOC107773641, LOC107773654, LOC107773664, LOC107773671, LOC107773672, LOC107773675, LOC107773676, LOC107773683, LOC107773685, LOC107773686, LOC107773690, LOC107773691, LOC107773695, LOC107773705, LOC107773721, LOC107773725,
LOC107773729, LOC107773730, LOC107773733, LOC107773737, LOC107773738, LOC107773742, LOC107773743, LOC107773747, LOC107773750, LOC107773754, LOC107773755, LOC107773756, LOC107773760, LOC107773763, LOC107773764, LOC107773767, LOC107773770, LOC107773776, LOC107773781, LOC107773783, LOC107773784, LOC107773790, LOC107773793, LOC107773795, LOC107773797,
LOC107773802, LOC107773815, LOC107773819, LOC107773826, LOC107773831, LOC107773835, LOC107773837, LOC107773843, LOC107773848, LOC107773852, LOC107773853, LOC107773856, LOC107773857, LOC107773871, LOC107773872, LOC107773873, LOC107773875, LOC107773881, LOC107773882, LOC107773885, LOC107773886, LOC107773888, LOC107773893, LOC107773894, LOC107773897,
LOC107773899, LOC107773900, LOC107773904, LOC107773906, LOC107773921, LOC107773922, LOC107773926, LOC107773928, LOC107773932, LOC107773939, LOC107773943, LOC107773951, LOC107773964, LOC107773965, LOC107773969, LOC107773971, LOC107773972, LOC107773985, LOC107773989, LOC107773993, LOC107773994, LOC107773997, LOC107774002, LOC107774003, LOC107774010,
LOC107774013, LOC107774014, LOC107774018, LOC107774020, LOC107774025, LOC107774026, LOC107774032, LOC107774035, LOC107774036, LOC107774045, LOC107774051, LOC107774055, LOC107774067, LOC107774074, LOC107774079, LOC107774081, LOC107774090, LOC107774092, LOC107774093, LOC107774094, LOC107774101, LOC107774106, LOC107774109, LOC107774113, LOC107774134,
LOC107774138, LOC107774147, LOC107774153, LOC107774155, LOC107774161, LOC107774167, LOC107774169, LOC107774172, LOC107774174, LOC107774179, LOC107774185, LOC107774196, LOC107774199, LOC107774202, LOC107774206, LOC107774216, LOC107774225, LOC107774226, LOC107774227, LOC107774229, LOC107774234, LOC107774236, LOC107774241, LOC107774244, LOC107774245,
LOC107774251, LOC107774252, LOC107774257, LOC107774259, LOC107774260, LOC107774263, LOC107774267, LOC107774269, LOC107774272, LOC107774274, LOC107774276, LOC107774280, LOC107774281, LOC107774282, LOC107774283, LOC107774285, LOC107774287, LOC107774289, LOC107774291, LOC107774293, LOC107774295, LOC107774296, LOC107774298, LOC107774299, LOC107774306,
LOC107774307, LOC107774308, LOC107774309, LOC107774310, LOC107774314, LOC107774318, LOC107774320, LOC107774329, LOC107774330, LOC107774331, LOC107774339, LOC107774343, LOC107774356, LOC107774360, LOC107774364, LOC107774378, LOC107774380, LOC107774388, LOC107774391, LOC107774399, LOC107774400, LOC107774404, LOC107774406, LOC107774407, LOC107774409,
LOC107774410, LOC107774413, LOC107774415, LOC107774417, LOC107774421, LOC107774428, LOC107774431, LOC107774433, LOC107774439, LOC107774451, LOC107774452, LOC107774453, LOC107774456, LOC107774459, LOC107774460, LOC107774463, LOC107774465, LOC107774466, LOC107774468, LOC107774472, LOC107774474, LOC107774475, LOC107774478, LOC107774480, LOC107774491,
LOC107774502, LOC107774505, LOC107774506, LOC107774507, LOC107774508, LOC107774509, LOC107774514, LOC107774517, LOC107774518, LOC107774522, LOC107774528, LOC107774534, LOC107774536, LOC107774538, LOC107774539, LOC107774540, LOC107774543, LOC107774544, LOC107774546, LOC107774548, LOC107774550, LOC107774551, LOC107774553, LOC107774561, LOC107774562,
LOC107774563, LOC107774564, LOC107774568, LOC107774569, LOC107774572, LOC107774577, LOC107774578, LOC107774580, LOC107774585, LOC107774591, LOC107774597, LOC107774598, LOC107774603, LOC107774611, LOC107774612, LOC107774613, LOC107774614, LOC107774615, LOC107774619, LOC107774620, LOC107774626, LOC107774628, LOC107774632, LOC107774635, LOC107774636,
LOC107774638, LOC107774639, LOC107774640, LOC107774642, LOC107774644, LOC107774645, LOC107774647, LOC107774651, LOC107774656, LOC107774660, LOC107774661, LOC107774663, LOC107774664, LOC107774669, LOC107774670, LOC107774672, LOC107774680, LOC107774682, LOC107774687, LOC107774699, LOC107774701, LOC107774702, LOC107774704, LOC107774717, LOC107774719,
LOC107774726, LOC107774731, LOC107774735, LOC107774737, LOC107774740, LOC107774742, LOC107774744, LOC107774749, LOC107774750, LOC107774751, LOC107774755, LOC107774758, LOC107774763, LOC107774764, LOC107774765, LOC107774766, LOC107774767, LOC107774779, LOC107774783, LOC107774789, LOC107774791, LOC107774794, LOC107774795, LOC107774798, LOC107774801,
LOC107774806, LOC107774807, LOC107774808, LOC107774811, LOC107774812, LOC107774813, LOC107774814, LOC107774818, LOC107774819, LOC107774820, LOC107774823, LOC107774825, LOC107774831, LOC107774838, LOC107774839, LOC107774840, LOC107774841, LOC107774847, LOC107774852, LOC107774853, LOC107774855, LOC107774857, LOC107774868, LOC107774869, LOC107774878,
LOC107774881, LOC107774885, LOC107774886, LOC107774888, LOC107774889, LOC107774894, LOC107774902, LOC107774905, LOC107774908, LOC107774909, LOC107774915, LOC107774916, LOC107774919, LOC107774928, LOC107774940, LOC107774941, LOC107774943, LOC107774946, LOC107774947, LOC107774948, LOC107774949, LOC107774951, LOC107774960, LOC107774962, LOC107774963,
LOC107774967, LOC107774969, LOC107774971, LOC107774973, LOC107774979, LOC107774981, LOC107774985, LOC107774986, LOC107774987, LOC107774993, LOC107774996, LOC107774999, LOC107775003, LOC107775004, LOC107775005, LOC107775008, LOC107775010, LOC107775011, LOC107775015, LOC107775019, LOC107775024, LOC107775025, LOC107775027, LOC107775028, LOC107775031,
LOC107775037, LOC107775051, LOC107775052, LOC107775055, LOC107775056, LOC107775066, LOC107775067, LOC107775070, LOC107775075, LOC107775077, LOC107775080, LOC107775086, LOC107775092, LOC107775097, LOC107775105, LOC107775109, LOC107775111, LOC107775113, LOC107775119, LOC107775122, LOC107775126, LOC107775129, LOC107775132, LOC107775136, LOC107775138,
LOC107775141, LOC107775146, LOC107775151, LOC107775153, LOC107775154, LOC107775160, LOC107775161, LOC107775162, LOC107775164, LOC107775165, LOC107775170, LOC107775171, LOC107775172, LOC107775173, LOC107775177, LOC107775182, LOC107775183, LOC107775191, LOC107775194, LOC107775201, LOC107775207, LOC107775208, LOC107775210, LOC107775211, LOC107775223,
LOC107775224, LOC107775228, LOC107775237, LOC107775248, LOC107775249, LOC107775255, LOC107775257, LOC107775258, LOC107775260, LOC107775267, LOC107775269, LOC107775272, LOC107775276, LOC107775281, LOC107775283, LOC107775289, LOC107775291, LOC107775293, LOC107775295, LOC107775296, LOC107775299, LOC107775304, LOC107775305, LOC107775308, LOC107775310,
LOC107775313, LOC107775314, LOC107775319, LOC107775320, LOC107775328, LOC107775333, LOC107775338, LOC107775340, LOC107775348, LOC107775349, LOC107775351, LOC107775354, LOC107775355, LOC107775356, LOC107775367, LOC107775373, LOC107775374, LOC107775379, LOC107775382, LOC107775392, LOC107775401, LOC107775403, LOC107775409, LOC107775410, LOC107775416,
LOC107775429, LOC107775430, LOC107775434, LOC107775435, LOC107775438, LOC107775446, LOC107775452, LOC107775464, LOC107775466, LOC107775470, LOC107775471, LOC107775476, LOC107775477, LOC107775483, LOC107775490, LOC107775491, LOC107775497, LOC107775498, LOC107775499, LOC107775505, LOC107775510, LOC107775515, LOC107775516, LOC107775520, LOC107775522,
LOC107775540, LOC107775546, LOC107775550, LOC107775556, LOC107775558, LOC107775562, LOC107775566, LOC107775567, LOC107775579, LOC107775587, LOC107775596, LOC107775599, LOC107775600, LOC107775602, LOC107775605, LOC107775610, LOC107775614, LOC107775616, LOC107775618, LOC107775621, LOC107775623, LOC107775626, LOC107775628, LOC107775633, LOC107775635,
LOC107775636, LOC107775640, LOC107775648, LOC107775658, LOC107775661, LOC107775667, LOC107775670, LOC107775673, LOC107775675, LOC107775676, LOC107775681, LOC107775682, LOC107775684, LOC107775685, LOC107775688, LOC107775689, LOC107775690, LOC107775703, LOC107775711, LOC107775721, LOC107775728, LOC107775731, LOC107775733, LOC107775735, LOC107775736,
LOC107775738, LOC107775750, LOC107775760, LOC107775762, LOC107775772, LOC107775776, LOC107775779, LOC107775781, LOC107775784, LOC107775787, LOC107775791, LOC107775792, LOC107775793, LOC107775797, LOC107775800, LOC107775805, LOC107775813, LOC107775814, LOC107775815, LOC107775830, LOC107775834, LOC107775836, LOC107775842, LOC107775846, LOC107775852,
LOC107775854, LOC107775857, LOC107775861, LOC107775862, LOC107775868, LOC107775877, LOC107775878, LOC107775885, LOC107775886, LOC107775888, LOC107775891, LOC107775892, LOC107775897, LOC107775898, LOC107775900, LOC107775902, LOC107775904, LOC107775906, LOC107775914, LOC107775916, LOC107775918, LOC107775920, LOC107775921, LOC107775932, LOC107775939,
LOC107775942, LOC107775943, LOC107775945, LOC107775946, LOC107775951, LOC107775952, LOC107775958, LOC107775959, LOC107775960, LOC107775965, LOC107775968, LOC107775975, LOC107775976, LOC107775977, LOC107775980, LOC107775982, LOC107775983, LOC107775984, LOC107775991, LOC107776000, LOC107776001, LOC107776002, LOC107776007, LOC107776008, LOC107776013,
LOC107776017, LOC107776030, LOC107776033, LOC107776036, LOC107776047, LOC107776049, LOC107776050, LOC107776063, LOC107776064, LOC107776070, LOC107776071, LOC107776072, LOC107776074, LOC107776075, LOC107776076, LOC107776083, LOC107776085, LOC107776087, LOC107776093, LOC107776095, LOC107776099, LOC107776100, LOC107776102, LOC107776109, LOC107776110,
LOC107776112, LOC107776117, LOC107776121, LOC107776126, LOC107776127, LOC107776128, LOC107776129, LOC107776132, LOC107776133, LOC107776142, LOC107776144, LOC107776146, LOC107776148, LOC107776150, LOC107776153, LOC107776156, LOC107776158, LOC107776159, LOC107776161, LOC107776168, LOC107776170, LOC107776184, LOC107776185, LOC107776186, LOC107776187,
LOC107776192, LOC107776196, LOC107776197, LOC107776198, LOC107776205, LOC107776207, LOC107776210, LOC107776217, LOC107776221, LOC107776226, LOC107776231, LOC107776239, LOC107776241, LOC107776242, LOC107776244, LOC107776249, LOC107776250, LOC107776251, LOC107776255, LOC107776257, LOC107776260, LOC107776261, LOC107776269, LOC107776272, LOC107776273,
LOC107776276, LOC107776281, LOC107776283, LOC107776285, LOC107776286, LOC107776292, LOC107776297, LOC107776303, LOC107776304, LOC107776306, LOC107776312, LOC107776313, LOC107776315, LOC107776316, LOC107776320, LOC107776321, LOC107776326, LOC107776327, LOC107776331, LOC107776343, LOC107776348, LOC107776350, LOC107776351, LOC107776352, LOC107776357,
LOC107776362, LOC107776366, LOC107776367, LOC107776371, LOC107776374, LOC107776380, LOC107776382, LOC107776387, LOC107776390, LOC107776392, LOC107776396, LOC107776397, LOC107776399, LOC107776400, LOC107776404, LOC107776405, LOC107776410, LOC107776420, LOC107776430, LOC107776434, LOC107776442, LOC107776445, LOC107776446, LOC107776448, LOC107776449,
LOC107776455, LOC107776461, LOC107776465, LOC107776466, LOC107776468, LOC107776470, LOC107776472, LOC107776481, LOC107776486, LOC107776489, LOC107776494, LOC107776502, LOC107776506, LOC107776509, LOC107776511, LOC107776514, LOC107776515, LOC107776521, LOC107776524, LOC107776530, LOC107776535, LOC107776536, LOC107776540, LOC107776544, LOC107776550,
LOC107776551, LOC107776553, LOC107776555, LOC107776556, LOC107776567, LOC107776568, LOC107776569, LOC107776570, LOC107776590, LOC107776597, LOC107776598, LOC107776599, LOC107776608, LOC107776611, LOC107776613, LOC107776617, LOC107776622, LOC107776625, LOC107776629, LOC107776638, LOC107776641, LOC107776644, LOC107776647, LOC107776651, LOC107776652,
LOC107776659, LOC107776663, LOC107776667, LOC107776669, LOC107776672, LOC107776681, LOC107776684, LOC107776686, LOC107776687, LOC107776690, LOC107776695, LOC107776699, LOC107776702, LOC107776708, LOC107776710, LOC107776712, LOC107776715, LOC107776716, LOC107776720, LOC107776728, LOC107776732, LOC107776737, LOC107776740, LOC107776744, LOC107776746,
LOC107776747, LOC107776758, LOC107776760, LOC107776762, LOC107776766, LOC107776767, LOC107776768, LOC107776770, LOC107776780, LOC107776781, LOC107776791, LOC107776802, LOC107776807, LOC107776811, LOC107776820, LOC107776822, LOC107776824, LOC107776825, LOC107776826, LOC107776830, LOC107776832, LOC107776837, LOC107776841, LOC107776844, LOC107776846,
LOC107776850, LOC107776851, LOC107776854, LOC107776855, LOC107776867, LOC107776869, LOC107776875, LOC107776876, LOC107776881, LOC107776882, LOC107776884, LOC107776885, LOC107776887, LOC107776902, LOC107776905, LOC107776907, LOC107776915, LOC107776916, LOC107776917, LOC107776918, LOC107776924, LOC107776929, LOC107776930, LOC107776937, LOC107776938,
LOC107776940, LOC107776944, LOC107776947, LOC107776951, LOC107776962, LOC107776964, LOC107776967, LOC107776974, LOC107776975, LOC107776977, LOC107776978, LOC107776979, LOC107776980, LOC107776984, LOC107776988, LOC107776992, LOC107776996, LOC107777007, LOC107777013, LOC107777016, LOC107777019, LOC107777020, LOC107777045, LOC107777047, LOC107777048,
LOC107777049, LOC107777052, LOC107777055, LOC107777070, LOC107777071, LOC107777076, LOC107777077, LOC107777080, LOC107777096, LOC107777099, LOC107777106, LOC107777107, LOC107777115, LOC107777130, LOC107777131, LOC107777132, LOC107777133, LOC107777135, LOC107777136, LOC107777139, LOC107777142, LOC107777145, LOC107777146, LOC107777148, LOC107777155,
LOC107777158, LOC107777160, LOC107777163, LOC107777170, LOC107777172, LOC107777174, LOC107777184, LOC107777185, LOC107777194, LOC107777197, LOC107777200, LOC107777211, LOC107777214, LOC107777225, LOC107777230, LOC107777235, LOC107777238, LOC107777239, LOC107777240, LOC107777245, LOC107777246, LOC107777249, LOC107777262, LOC107777268, LOC107777272,
LOC107777273, LOC107777274, LOC107777275, LOC107777279, LOC107777281, LOC107777282, LOC107777283, LOC107777284, LOC107777286, LOC107777287, LOC107777290, LOC107777292, LOC107777295, LOC107777296, LOC107777297, LOC107777300, LOC107777303, LOC107777304, LOC107777307, LOC107777310, LOC107777311, LOC107777317, LOC107777322, LOC107777325, LOC107777333,
LOC107777340, LOC107777342, LOC107777346, LOC107777349, LOC107777350, LOC107777359, LOC107777365, LOC107777369, LOC107777373, LOC107777378, LOC107777384, LOC107777389, LOC107777393, LOC107777395, LOC107777399, LOC107777403, LOC107777407, LOC107777410, LOC107777411, LOC107777419, LOC107777426, LOC107777427, LOC107777428, LOC107777431, LOC107777432,
LOC107777434, LOC107777437, LOC107777441, LOC107777449, LOC107777450, LOC107777457, LOC107777458, LOC107777459, LOC107777464, LOC107777468, LOC107777474, LOC107777476, LOC107777478, LOC107777479, LOC107777487, LOC107777491, LOC107777493, LOC107777495, LOC107777498, LOC107777503, LOC107777505, LOC107777511, LOC107777512, LOC107777515, LOC107777521,
LOC107777524, LOC107777531, LOC107777532, LOC107777533, LOC107777541, LOC107777544, LOC107777555, LOC107777557, LOC107777560, LOC107777570, LOC107777571, LOC107777575, LOC107777576, LOC107777577, LOC107777587, LOC107777588, LOC107777591, LOC107777592, LOC107777597, LOC107777599, LOC107777607, LOC107777611, LOC107777614, LOC107777622, LOC107777623,
LOC107777626, LOC107777629, LOC107777630, LOC107777637, LOC107777642, LOC107777647, LOC107777648, LOC107777650, LOC107777651, LOC107777655, LOC107777656, LOC107777660, LOC107777665, LOC107777670, LOC107777680, LOC107777683, LOC107777685, LOC107777686, LOC107777694, LOC107777703, LOC107777705, LOC107777709, LOC107777710, LOC107777713, LOC107777716,
LOC107777719, LOC107777729, LOC107777733, LOC107777736, LOC107777746, LOC107777747, LOC107777750, LOC107777755, LOC107777768, LOC107777774, LOC107777775, LOC107777777, LOC107777778, LOC107777782, LOC107777785, LOC107777790, LOC107777791, LOC107777792, LOC107777795, LOC107777798, LOC107777802, LOC107777804, LOC107777806, LOC107777807, LOC107777811,
LOC107777812, LOC107777813, LOC107777823, LOC107777835, LOC107777838, LOC107777839, LOC107777840, LOC107777850, LOC107777852, LOC107777853, LOC107777863, LOC107777864, LOC107777866, LOC107777871, LOC107777874, LOC107777875, LOC107777879, LOC107777881, LOC107777888, LOC107777893, LOC107777894, LOC107777895, LOC107777897, LOC107777902, LOC107777910,
LOC107777911, LOC107777913, LOC107777914, LOC107777924, LOC107777925, LOC107777927, LOC107777930, LOC107777933, LOC107777935, LOC107777946, LOC107777952, LOC107777957, LOC107777958, LOC107777959, LOC107777962, LOC107777967, LOC107777976, LOC107777979, LOC107777981, LOC107777983, LOC107777984, LOC107777990, LOC107777993, LOC107777997, LOC107777999,
LOC107778003, LOC107778007, LOC107778010, LOC107778016, LOC107778022, LOC107778026, LOC107778028, LOC107778036, LOC107778038, LOC107778041, LOC107778044, LOC107778046, LOC107778049, LOC107778055, LOC107778056, LOC107778058, LOC107778063, LOC107778070, LOC107778073, LOC107778078, LOC107778079, LOC107778080, LOC107778081, LOC107778084, LOC107778088,
LOC107778093, LOC107778096, LOC107778101, LOC107778103, LOC107778107, LOC107778110, LOC107778118, LOC107778121, LOC107778124, LOC107778127, LOC107778140, LOC107778143, LOC107778144, LOC107778148, LOC107778149, LOC107778155, LOC107778157, LOC107778162, LOC107778166, LOC107778174, LOC107778175, LOC107778177, LOC107778178, LOC107778179, LOC107778180,
LOC107778182, LOC107778192, LOC107778205, LOC107778206, LOC107778211, LOC107778217, LOC107778218, LOC107778221, LOC107778226, LOC107778228, LOC107778229, LOC107778233, LOC107778234, LOC107778237, LOC107778240, LOC107778242, LOC107778247, LOC107778251, LOC107778253, LOC107778255, LOC107778264, LOC107778265, LOC107778268, LOC107778269, LOC107778270,
LOC107778271, LOC107778273, LOC107778277, LOC107778281, LOC107778284, LOC107778286, LOC107778292, LOC107778299, LOC107778300, LOC107778301, LOC107778304, LOC107778310, LOC107778315, LOC107778319, LOC107778328, LOC107778330, LOC107778331, LOC107778334, LOC107778336, LOC107778337, LOC107778338, LOC107778340, LOC107778342, LOC107778343, LOC107778350,
LOC107778352, LOC107778354, LOC107778370, LOC107778375, LOC107778376, LOC107778382, LOC107778385, LOC107778387, LOC107778388, LOC107778397, LOC107778401, LOC107778404, LOC107778408, LOC107778409, LOC107778411, LOC107778412, LOC107778413, LOC107778414, LOC107778416, LOC107778423, LOC107778424, LOC107778434, LOC107778439, LOC107778442, LOC107778454,
LOC107778460, LOC107778471, LOC107778473, LOC107778475, LOC107778476, LOC107778480, LOC107778482, LOC107778487, LOC107778492, LOC107778495, LOC107778498, LOC107778501, LOC107778506, LOC107778507, LOC107778514, LOC107778516, LOC107778527, LOC107778528, LOC107778534, LOC107778536, LOC107778552, LOC107778553, LOC107778554, LOC107778555, LOC107778557,
LOC107778563, LOC107778566, LOC107778585, LOC107778588, LOC107778591, LOC107778597, LOC107778599, LOC107778609, LOC107778615, LOC107778619, LOC107778629, LOC107778638, LOC107778639, LOC107778642, LOC107778643, LOC107778646, LOC107778648, LOC107778649, LOC107778650, LOC107778651, LOC107778654, LOC107778662, LOC107778664, LOC107778666, LOC107778667,
LOC107778669, LOC107778673, LOC107778681, LOC107778689, LOC107778690, LOC107778693, LOC107778694, LOC107778707, LOC107778712, LOC107778718, LOC107778720, LOC107778724, LOC107778727, LOC107778733, LOC107778747, LOC107778755, LOC107778756, LOC107778757, LOC107778758, LOC107778760, LOC107778771, LOC107778776, LOC107778782, LOC107778783, LOC107778788,
LOC107778789, LOC107778790, LOC107778795, LOC107778798, LOC107778806, LOC107778807, LOC107778818, LOC107778819, LOC107778820, LOC107778825, LOC107778828, LOC107778831, LOC107778836, LOC107778841, LOC107778846, LOC107778871, LOC107778872, LOC107778874, LOC107778877, LOC107778878, LOC107778881, LOC107778884, LOC107778885, LOC107778886, LOC107778887,
LOC107778898, LOC107778899, LOC107778903, LOC107778905, LOC107778906, LOC107778909, LOC107778919, LOC107778922, LOC107778934, LOC107778935, LOC107778942, LOC107778943, LOC107778944, LOC107778947, LOC107778948, LOC107778949, LOC107778959, LOC107778977, LOC107778978, LOC107778979, LOC107778980, LOC107778986, LOC107778987, LOC107778989, LOC107778991,
LOC107779000, LOC107779001, LOC107779004, LOC107779006, LOC107779007, LOC107779011, LOC107779013, LOC107779014, LOC107779015, LOC107779016, LOC107779027, LOC107779032, LOC107779034, LOC107779038, LOC107779043, LOC107779050, LOC107779051, LOC107779060, LOC107779061, LOC107779063, LOC107779064, LOC107779070, LOC107779072, LOC107779076, LOC107779085,
LOC107779100, LOC107779107, LOC107779108, LOC107779110, LOC107779114, LOC107779121, LOC107779124, LOC107779127, LOC107779131, LOC107779133, LOC107779138, LOC107779151, LOC107779152, LOC107779155, LOC107779159, LOC107779163, LOC107779166, LOC107779176, LOC107779178, LOC107779182, LOC107779184, LOC107779187, LOC107779190, LOC107779193, LOC107779196,
LOC107779200, LOC107779202, LOC107779203, LOC107779209, LOC107779211, LOC107779214, LOC107779216, LOC107779218, LOC107779222, LOC107779230, LOC107779231, LOC107779234, LOC107779242, LOC107779245, LOC107779252, LOC107779255, LOC107779256, LOC107779258, LOC107779262, LOC107779266, LOC107779268, LOC107779271, LOC107779272, LOC107779274, LOC107779279,
LOC107779280, LOC107779291, LOC107779292, LOC107779295, LOC107779297, LOC107779309, LOC107779312, LOC107779313, LOC107779314, LOC107779318, LOC107779319, LOC107779323, LOC107779327, LOC107779342, LOC107779343, LOC107779344, LOC107779348, LOC107779351, LOC107779352, LOC107779353, LOC107779356, LOC107779360, LOC107779367, LOC107779372, LOC107779376,
LOC107779378, LOC107779384, LOC107779385, LOC107779386, LOC107779390, LOC107779395, LOC107779399, LOC107779402, LOC107779405, LOC107779406, LOC107779407, LOC107779408, LOC107779410, LOC107779411, LOC107779414, LOC107779418, LOC107779419, LOC107779422, LOC107779423, LOC107779428, LOC107779431, LOC107779436, LOC107779437, LOC107779439, LOC107779442,
LOC107779447, LOC107779457, LOC107779458, LOC107779462, LOC107779465, LOC107779472, LOC107779475, LOC107779476, LOC107779478, LOC107779484, LOC107779485, LOC107779492, LOC107779493, LOC107779494, LOC107779501, LOC107779502, LOC107779504, LOC107779510, LOC107779511, LOC107779512, LOC107779514, LOC107779517, LOC107779518, LOC107779524, LOC107779526,
LOC107779532, LOC107779534, LOC107779535, LOC107779538, LOC107779540, LOC107779542, LOC107779548, LOC107779550, LOC107779554, LOC107779557, LOC107779559, LOC107779563, LOC107779564, LOC107779573, LOC107779576, LOC107779578, LOC107779579, LOC107779582, LOC107779583, LOC107779584, LOC107779586, LOC107779587, LOC107779589, LOC107779595, LOC107779596,
LOC107779605, LOC107779613, LOC107779618, LOC107779621, LOC107779626, LOC107779634, LOC107779635, LOC107779636, LOC107779638, LOC107779640, LOC107779647, LOC107779655, LOC107779664, LOC107779665, LOC107779667, LOC107779671, LOC107779672, LOC107779673, LOC107779689, LOC107779690, LOC107779693, LOC107779702, LOC107779712, LOC107779713, LOC107779719,
LOC107779722, LOC107779724, LOC107779727, LOC107779733, LOC107779734, LOC107779737, LOC107779738, LOC107779745, LOC107779746, LOC107779747, LOC107779753, LOC107779754, LOC107779757, LOC107779764, LOC107779765, LOC107779766, LOC107779768, LOC107779769, LOC107779774, LOC107779778, LOC107779782, LOC107779784, LOC107779785, LOC107779786, LOC107779789,
LOC107779794, LOC107779797, LOC107779798, LOC107779800, LOC107779801, LOC107779802, LOC107779803, LOC107779804, LOC107779806, LOC107779808, LOC107779809, LOC107779810, LOC107779819, LOC107779820, LOC107779836, LOC107779839, LOC107779843, LOC107779848, LOC107779849, LOC107779852, LOC107779857, LOC107779860, LOC107779863, LOC107779865, LOC107779866
